MapMan bin: Carbohydrate metabolism > fermentation > acetic acid biosynthesis > pyruvate decarboxylase (PDC)
Species: Miscanthus sinensis
Database: MapMan bin assignment (PLAZA 5.0)
Identifier: 3.11.1.1
Parent bin: Carbohydrate metabolism > fermentation > acetic acid biosynthesis

Genes assigned to this bin (1):
- Misin04G407100
